Quorum sensing - Clostridium saccharolyticum WM1
KEGG pathway csh02024
Organism: Clostridium saccharolyticum WM1 (Prokaryotes > Bacteria > Clostridia > Lacrimispora)
The steps and any description are KEGG's general ones. This genome's genes are matched to them by orthology.
Class: Cellular Processes > Cellular community - prokaryotes

Interactions and regulation (reference wiring, genes placed by orthology)
  Closa_2479 [agrD] is linked to Closa_1933 [agrC] via AIP-1/AIP-2/AIP-3.
  Closa_1933 [agrC] activates Closa_1932 [agrA] by phosphorylation.
  Closa_1932 [agrA] induces expression of Closa_1932 [agrA], Closa_1933 [agrC], Closa_2479 [agrD] and Closa_1934 [agrB]/Closa_2478 [agrB].
  Oxygen activates Closa_2158 [ciaH].
  Closa_4109 [luxS] is linked to R-THMF (relation type not given).
  Closa_1934 [agrB]/Closa_2478 [agrB] is linked to Closa_1933 [agrC] via GBAP.

Genes
  Closa_4109: quorum-sensing autoinducer 2 (AI-2), LuxS [K07173; EC 4.4.1.21]
  Closa_3620: Anthranilate synthase [K01657; EC 4.1.3.27]
  Closa_3621: glutamine amidotransferase of anthranilate synthase [K01658; EC 4.1.3.27]
  Closa_3371: 3-deoxy-7-phosphoheptulonate synthase [K01626; EC 2.5.1.54]
  Closa_2943: two component transcriptional regulator, winged helix family [K07667]
  Closa_4230: two component transcriptional regulator, winged helix family [K07667]
  Closa_4110: two component transcriptional regulator, winged helix family [K07667]
  Closa_3043: extracellular solute-binding protein family 1 [K02055]
  Closa_1179: putative ABC transporter, solute-binding protein [K02055]
  Closa_3045: binding-protein-dependent transport systems inner membrane component [K02053]
  Closa_1181: binding-protein-dependent transport systems inner membrane component [K02053]
  Closa_3046: binding-protein-dependent transport systems inner membrane component [K02054]
  Closa_1180: binding-protein-dependent transport systems inner membrane component [K02054]
  Closa_3044: ABC transporter related protein [K02052]
  Closa_2094: Extracellular ligand-binding receptor [K01999]
  Closa_2972: Extracellular ligand-binding receptor [K01999]
  Closa_2093: inner-membrane translocator [K01997]
  Closa_2973: inner-membrane translocator [K01997]
  Closa_2092: inner-membrane translocator [K01998]
  Closa_2974: inner-membrane translocator [K01998]
  Closa_2091: ABC transporter related protein [K01995]
  Closa_2975: ABC transporter related protein [K01995]
  Closa_2090: ABC transporter related protein [K01996]
  Closa_2976: ABC transporter related protein [K01996]
  Closa_1743: S-layer domain protein [K20276]
  Closa_1680: transcriptional regulator, Crp/Fnr family [K10914]
  Closa_3185: riboflavin biosynthesis protein RibD [K11752; EC 3.5.4.26, 1.1.1.193]
  Closa_2639: protein of unknown function DUF606 [K09936]
  Closa_2820: protein of unknown function DUF606 [K09936]
  Closa_3266: protein of unknown function DUF606 [K09936]
  Closa_2479: conserved hypothetical protein [K07800]
  Closa_1934: Accessory gene regulator B [K07813]
  Closa_2478: Accessory gene regulator B [K07813]
  Closa_1933: signal transduction protein with a C-terminal ATPase domain [K07706; EC 2.7.13.3]
  Closa_1932: two component transcriptional regulator, LytTR family [K07707]
  Closa_2158: integral membrane sensor signal transduction histidine kinase [K14982; EC 2.7.13.3]
  Closa_0635: extracellular solute-binding protein family 5 [K15580]
  Closa_2253: extracellular solute-binding protein family 5 [K15580]
  Closa_0164: extracellular solute-binding protein family 5 [K15580]
  Closa_1852: extracellular solute-binding protein family 5 [K15580]
  Closa_1853: extracellular solute-binding protein family 5 [K15580]
  Closa_0636: binding-protein-dependent transport systems inner membrane component [K15581]
  Closa_2252: binding-protein-dependent transport systems inner membrane component [K15581]
  Closa_1848: binding-protein-dependent transport systems inner membrane component [K15581]
  Closa_2251: binding-protein-dependent transport systems inner membrane component [K15582]
  Closa_0637: binding-protein-dependent transport systems inner membrane component [K15582]
  Closa_1849: binding-protein-dependent transport systems inner membrane component [K15582]
  Closa_0638: oligopeptide/dipeptide ABC transporter, ATPase subunit [K15583]
  Closa_2250: oligopeptide/dipeptide ABC transporter, ATPase subunit [K15583]
  Closa_1850: oligopeptide/dipeptide ABC transporter, ATPase subunit [K15583]
  Closa_1851: oligopeptide/dipeptide ABC transporter, ATPase subunit [K10823]
  Closa_3955: oligopeptide/dipeptide ABC transporter, ATPase subunit [K10823]
  Closa_0639: ABC transporter related protein [K10823]
  Closa_2249: oligopeptide/dipeptide ABC transporter, ATPase subunit [K10823]
  Closa_3060: extracellular solute-binding protein family 5 [K02035]
  Closa_3959: extracellular solute-binding protein family 5 [K02035]
  Closa_3059: binding-protein-dependent transport systems inner membrane component [K02033]
  Closa_3958: binding-protein-dependent transport systems inner membrane component [K02033]
  Closa_3058: binding-protein-dependent transport systems inner membrane component [K02034]
  Closa_3957: binding-protein-dependent transport systems inner membrane component [K02034]
  Closa_3057: ABC transporter related protein [K02031]
  Closa_3956: oligopeptide/dipeptide ABC transporter, ATPase subunit [K02031]
  Closa_4297: membrane protein insertase, YidC/Oxa1 family [K03217]
  Closa_0601: protein-export membrane protein SecD [K12257]
  Closa_0408: preprotein translocase, SecE subunit [K03073]
  Closa_2213: preprotein translocase, SecG subunit [K03075]
  Closa_3747: preprotein translocase, SecY subunit [K03076]
  Closa_0603: preprotein translocase, YajC subunit [K03210]
  Closa_0614: preprotein translocase, SecA subunit [K03070; EC 7.4.2.8]
  Closa_1921: signal recognition particle-docking protein FtsY [K03110]
  Closa_2110: signal recognition particle protein [K03106; EC 3.6.5.4]
  Closa_3226: sporulation transcriptional activator Spo0A [K07699]
